EMBL GEMs Pseudovibrio stylochi UST20140214 052: Methylglyoxal Metabolism
Organism: Pseudovibrio stylochi UST20140214 052
5 reactions and 6 genes.
The model file names no subsystems; reactions are grouped by the subsystem or pathway that their identifiers have in BiGG, VMH, KEGG or MetaCyc, so a group may be only a fragment of its pathway.

1. Methylglyoxal synthase (MGSA), EC 4.2.3.3
   Dihydroxyacetone phosphate → Methylglyoxal + Phosphate  (cytosol)
   Genes: WP_068083373.1 (can also be spontaneous)

2. Aldose reductase (methylglyoxal) (ALR2), EC 1.1.1.-
   H+ + Methylglyoxal + NADPH → Acetol + NADP+  (cytosol)
   Genes: WP_068081679.1

3. D-Lactaldehyde:NAD+ 1-oxidoreductase (LALDO2x), EC 1.1.1.79
   H+ + Methylglyoxal + NADH → D-Lactaldehyde + NAD+  (cytosol)
   Genes: WP_068088054.1

4. Lactoylglutathione lyase (LGTHL), EC 4.4.1.5
   Reduced glutathione + Methylglyoxal → (R)-S-Lactoylglutathione  (cytosol)
   Genes: WP_068089542.1

5. Hydroxyacylglutathione hydrolase (GLYOX), EC 3.1.2.6
   H2O + (R)-S-Lactoylglutathione → Reduced glutathione + H+ + D-Lactate  (cytosol)
   Genes: WP_068088240.1 or WP_082735541.1

Genes: WP_068081679.1, WP_068088240.1, WP_082735541.1, WP_068088054.1, WP_068089542.1, WP_068083373.1